Lipoprotein biosynthesis (signal peptide cleavage) in Staphylococcus massiliensis S46

Class: Protein modification. Proteins placed by automatic annotation (unreviewed entries).

Other members. Genes: lspA (C273_10537, K9AIM6), lspA (C273_00175, K9B6H8)
